Carbohydrate-active enzymes of one genome, by CAZy family (locus or protein name [GenBank protein]).
Glycoside Hydrolases (GH) in 17 proteins; GlycosylTransferases (GT) in 26 proteins; Carbohydrate Esterases (CE) in 2 proteins; Carbohydrate-Binding Modules (CBM) in 3 proteins

GH1 (2): D1O36_05275 (fragment) [AXT15481.1]; D1O36_05260 (fragment) [AXT15480.1]
GH2 (1): D1O36_06920 [AXT15728.1]
GH13 (3): D1O36_07565 [AXT15829.1]; D1O36_05165 (fragment) [AXT15467.1]; D1O36_05155 (fragment) [AXT16269.1]
GH23 (1): D1O36_03965 [AXT15286.1]
GH25 (2): D1O36_05185 [AXT15469.1]; D1O36_03670 [AXT15238.1]
GH32 (1): D1O36_08540 [AXT15986.1]
GH66 (1): D1O36_00930 (fragment) [AXT14810.1]
GH73 (3): D1O36_04420 [AXT15354.1]; D1O36_02580 [AXT15070.1]; D1O36_00705 [AXT14788.1]
GH77 (1): D1O36_05075 (MalQ) [AXT15455.1]
GHnc (1): D1O36_09955 [AXT16211.1]
GT2 (8): D1O36_07240 [AXT15777.1]; D1O36_05385 [AXT15491.1]; D1O36_07270 [AXT15783.1]; D1O36_07300 [AXT15788.1]; D1O36_05305 [AXT15483.1]; D1O36_07285 [AXT15786.1]; D1O36_05390 [AXT15492.1]; D1O36_07255 [AXT15780.1]
GT2+GT8 (1): D1O36_06875 [AXT15721.1]
GT4 (7): D1O36_02150 (GtfA) [AXT14999.1]; D1O36_02905 [AXT15121.1]; D1O36_05375 [AXT15490.1]; D1O36_05415 [AXT15494.1]; D1O36_08020 (fragment) [AXT15907.1]; D1O36_07260 [AXT15781.1]; D1O36_02900 [AXT15120.1]
GT8 (2): D1O36_08025 (fragment) [AXT16288.1]; D1O36_02155 (GtfB) [AXT15000.1]
GT28 (1): D1O36_03840 [AXT15264.1]
GT35 (1): D1O36_05070 (GlgP) [AXT15454.1]
GT51 (2): D1O36_01200 [AXT14848.1]; D1O36_01280 [AXT14860.1]
GT119 (2): D1O36_02530 [AXT16242.1]; D1O36_06010 [AXT15594.1]
GTnc (1): D1O36_05370 [AXT15489.1]
CE4 (1): D1O36_07685 (fragment) [AXT15850.1]
CE9 (1): D1O36_02605 (NagA) [AXT16243.1]
CBM48+GH13 (1): D1O36_05170 (fragment) [AXT15468.1]
CBM50 (2): D1O36_02295 [AXT15023.1]; D1O36_09960 [AXT16212.1]

Name of this entry: Streptococcus thermophilus ST106.